Gut microbiome atlas model msp_0860: Galactose metabolism
Organism: unclassified Intestinibacter (metagenomic species pangenome msp_0860)
20 reactions.
The model file names no subsystems; reactions are grouped by the subsystem or pathway that their identifiers have in BiGG, VMH, KEGG or MetaCyc, so a group may be only a fragment of its pathway.

1. UDPglucose 4-epimerase, EC 5.1.3.2
   UDP-glucose ⇌ UDP-galactose  (cytosol)

2. UDPglucose:alpha-D-galactose-1-phosphate uridylyltransferase, EC 2.7.7.12
   UDP-glucose + D-Galactose 1-phosphate ⇌ UDP-galactose + Glucose-1-phosphate  (cytosol)

3. Galactosylglycerol galactohydrolase, EC 3.2.1.22
   H2O + Galactosylglycerol → Glycerol + Galactose  (cytosol)

4. ATP:D-galactose 1-phosphotransferase, EC 2.7.1.6
   ATP + Galactose → ADP + D-Galactose 1-phosphate  (cytosol)

5. D-Galactose:NAD+ 1-oxidoreductase, EC 1.1.1.21
   NADH + H+ + Galactose ⇌ NAD + Dulcose  (cytosol)

6. D-Galactose:NADP+ 1-oxidoreductase, EC 1.1.1.21
   NADPH + H+ + Galactose ⇌ NADP + Dulcose  (cytosol)

7. 1-alpha-D-Galactosyl-myo-inositol galactohydrolase, EC 3.2.1.22
   H2O + Galactinol → Galactose + L-Inositol  (cytosol)

8. Epimelibiose galactohydrolase, EC 3.2.1.22
   H2O + Epimelibiose → Galactose + D-Mannose  (cytosol)

9. Melibiitol galactohydrolase, EC 3.2.1.22
   H2O + Melibiitol → Galactose + Sorbitol  (cytosol)

10. ATP:D-tagatose-6-phosphate 1-phosphotransferase, EC 2.7.1.11, 2.7.1.144, 2.7.1.145, 2.7.1.56
   ATP + D-Tagatose 6-phosphate → ADP + D-Tagatose 1,6-biphosphate  (cytosol)

11. ITP:D-Tagatose 6-phosphate 1-phosphotransferase, EC 2.7.1.11
   ITP + D-Tagatose 6-phosphate ⇌ IDP + D-Tagatose 1,6-biphosphate  (cytosol)

12. CTP:D-Tagatose 6-phosphate 1-phosphotransferase, EC 2.7.1.11
   CTP + D-Tagatose 6-phosphate → CDP + D-Tagatose 1,6-biphosphate  (cytosol)

13. UTP:D-Tagatose 6-phosphate 1-phosphotransferase, EC 2.7.1.11
   UTP + D-Tagatose 6-phosphate → UDP + D-Tagatose 1,6-biphosphate  (cytosol)

14. a-galactosidase (stachyose), EC 3.2.1.22
   H2O + Stachyose → Galactose + Melitose  (cytosol)

15. Raffinose galactohydrolase, EC 3.2.1.22
   H2O + Melitose → Sucrose + Galactose  (cytosol)

16. alpha-D-Glucoside glucohydrolase, EC 3.2.1.20, 3.2.1.26, 3.2.1.48
   H2O + Sucrose → D-Glucose + D-Fructose  (cytosol)

17. rxn03838, EC 3.2.1.22
   H2O + Manninotriose → Galactose + Melibiose  (cytosol)

18. alpha-D-Glucoside glucohydrolase, EC 3.2.1.20, 3.2.1.22
   H2O + Melibiose → D-Glucose + Galactose  (cytosol)

19. Protein-N(pai)-phosphohistidine:sugar N(pai)-phosphotransferase, EC 2.7.1.69
   H+ + LACT + Protein N-pros-phosphohistidine → Lactose-6-phosphate + Protein histidine  (cytosol)

20. Lactose 6-phosphate 6-phosphogalactohydrolase, EC 3.2.1.85
   H2O + Lactose-6-phosphate → beta-D-Glucose + 6-Phospho-D-galactose  (cytosol)